3-deoxy-D-manno-octulosonate biosynthesis in Marinobacter vulgaris

Class: Carbohydrate biosynthesis. Proteins placed by automatic annotation (unreviewed entries).

Sub-pathway: 3-deoxy-D-manno-octulosonate from D-ribulose 5-phosphate
Step 2 of 3: 3-deoxy-8-phosphooctulonate synthase (EC 2.5.1.55). Genes: kdsA (DIT71_06315, A0A2V3ZKQ8)
  D-arabinose 5-phosphate + phosphoenolpyruvate + H2O = 3-deoxy-alpha-D-manno-2-octulosonate-8-phosphate + phosphate [RHEA:14053]
